# Malaria - Bison bison bison (American bison)
KEGG pathway bbis05144
Organism: Bison bison bison (American bison) (Eukaryotes > Animals > Mammals > Artiodactyla)
The steps and any description are KEGG's general ones. This genome's genes are matched to them by orthology.
Class: Human Diseases > Infectious disease: parasitic

Plasmodium protozoa are parasites that account for malaria infection. Sporozoite forms of the parasite are injected by mosquito bites under the skin and are carried to the liver where they develop into the merozoite form. Sporozoite invasion of hepatocytes is mediated by parasite surface protein like CSP. Subsequent infection into red blood cells (RBCs) by merozoites causes malaria disease via aberrant cytokine production and sequestration of parasite-infected red blood cells (pRBCs) to host endothelium. Microvasculature sequestration in the brain brings about cerebral malaria that can results in death or persisting neurological impairment. PfEMP1 has been suggested as the key adhesive molecule of pRBCs.

Interactions and regulation (reference wiring, genes placed by orthology)
* Key: -> activation, -| inhibition, => induced expression, =| repressed expression, --- binding, -+- dissociation, ..> indirect effect, -/- lost interaction, ... state change.
* TLR9 -> MYD88
* TLR2/TLR4 -> MYD88
* HGF -> MET
* ITGAL/ITGB2 --- ICAM1
* CD40LG --- CD40

Genes
* TNF (104983770): tumor necrosis factor isoform X1 [K03156]
* CD40 (104985052): tumor necrosis factor receptor superfamily member 5 isoform X1 [K03160]
* CD40LG (104998211): CD40 ligand [K03161]
* IL1B (104984411): interleukin-1 beta [K04519]
* LRP1 (104988158): LOW QUALITY PROTEIN: prolow-density lipoprotein receptor-related protein 1 [K04550]
* THBS4 (104984732): thrombospondin-4 [K04659]
* THBS2 (104985778): LOW QUALITY PROTEIN: thrombospondin-2 [K04659]
* THBS3 (104987407): thrombospondin-3 [K04659]
* COMP (104993897): cartilage oligomeric matrix protein [K04659]
* IFNG (104989779): interferon gamma [K04687]
* MYD88 (104985366): myeloid differentiation primary response protein MyD88 isoform X1 [K04729]
* MET (104981942): hepatocyte growth factor receptor isoform X1 [K05099; EC 2.7.10.1]
* IL6 (104987936): interleukin-6 [K05405]
* IL12A (104988502): interleukin-12 subunit alpha [K05406]
* CSF3 (104990519): granulocyte colony-stimulating factor isoform X1 [K05423]
* IL10 (104998829): interleukin-10 [K05443]
* HGF (104994516): hepatocyte growth factor isoform X1 [K05460]
* IL18 (104981315): interleukin-18 isoform X1 [K05482]
* ITGAL (104986661): integrin alpha-L [K05718]
* SDC1 (104989012): syndecan-1 [K06257]
* 104994511: platelet glycoprotein 4 [K06259]
* 104994513: platelet glycoprotein 4-like [K06259]
* 104994562: LOW QUALITY PROTEIN: platelet glycoprotein 4-like [K06259]
* ITGB2 (104984916): integrin beta-2 [K06464]
* PECAM1 (105000487): platelet endothelial cell adhesion molecule isoform X1 [K06471]
* ICAM1 (104979830): intercellular adhesion molecule 1 [K06490]
* SELE (104986233): E-selectin [K06494]
* SELP (104986231): P-selectin [K06496]
* CD81 (104999665): CD81 antigen [K06508]
* 104981725: vascular cell adhesion protein 1-like [K06527]
* 104981726: vascular cell adhesion protein 1-like isoform X1 [K06527]
* KLRB1 (105002107): killer cell lectin-like receptor subfamily B member 1 isoform X1 [K06543]
* ACKR1 (104993618): atypical chemokine receptor 1 [K06574]
* GYPC (105003590): glycophorin-C isoform X1 [K06576]
* 105002139: NKG2-D type II integral membrane protein [K06728]
* 104987314: interleukin 8 [K10030]
* 104987320: interleukin 8 [K10030]
* TLR2 (104989153): toll-like receptor 2 [K10159]
* TLR4 (104994776): toll-like receptor 4 isoform X1 [K10160]
* TLR9 (104997145): toll-like receptor 9 [K10161]
* 104983199: T-cell receptor beta chain V region [K10785]
* 104999482: T-cell receptor beta chain V region [K10785]
* TGFB1 (104995381): transforming growth factor beta-1 isoform X1 [K13375]
* TGFB2 (104998204): transforming growth factor beta-2 isoform X1 [K13376]
* TGFB3 (104991770): transforming growth factor beta-3 [K13377]
* 105001245: hemoglobin subunit alpha-I/II [K13822]
* 104982817: hemoglobin subunit beta [K13823]
* 104982900: hemoglobin fetal subunit beta-like [K13823]
* 104982920: hemoglobin subunit beta-C(NA)-like [K13823]
* 105003994: C-C motif chemokine 2 [K14624]
* SDC2 (104983933): syndecan-2 [K16336]
* THBS1 (104994392): thrombospondin-1 [K16857]
* 105002149: killer cell lectin-like receptor subfamily A [K23459]
